MapMan bin: Protein homeostasis > ubiquitin-proteasome system > ubiquitin-fold protein conjugation > Cullin-based ubiquitylation complexes > CUL4-DDB1 E3 ubiquitin ligase complexes > substrate adaptor activities
Species: Oryza brachyantha
Database: MapMan bin assignment (PLAZA 5.0)
Identifier: 19.2.2.8.3.4
Parent bin: Protein homeostasis > ubiquitin-proteasome system > ubiquitin-fold protein conjugation > Cullin-based ubiquitylation complexes > CUL4-DDB1 E3 ubiquitin ligase complexes
Child terms with annotated genes: Protein homeostasis > ubiquitin-proteasome system > ubiquitin-fold protein conjugation > Cullin-based ubiquitylation complexes > CUL4-DDB1 E3 ubiquitin ligase complexes > substrate adaptor activities > substrate adaptor (OZS3) (1); Protein homeostasis > ubiquitin-proteasome system > ubiquitin-fold protein conjugation > Cullin-based ubiquitylation complexes > CUL4-DDB1 E3 ubiquitin ligase complexes > substrate adaptor activities > substrate adaptor (ABD1) (4); Protein homeostasis > ubiquitin-proteasome system > ubiquitin-fold protein conjugation > Cullin-based ubiquitylation complexes > CUL4-DDB1 E3 ubiquitin ligase complexes > substrate adaptor activities > substrate adaptor (ASG2) (1); Protein homeostasis > ubiquitin-proteasome system > ubiquitin-fold protein conjugation > Cullin-based ubiquitylation complexes > CUL4-DDB1 E3 ubiquitin ligase complexes > substrate adaptor activities > COP1-SPA substrate adaptor subcomplex (3)

Protein homeostasis > ubiquitin-proteasome system > ubiquitin-fold protein conjugation > Cullin-based ubiquitylation complexes > CUL4-DDB1 E3 ubiquitin ligase complexes > substrate adaptor activities > substrate adaptor (OZS3) (1):
- OB10G19780

Protein homeostasis > ubiquitin-proteasome system > ubiquitin-fold protein conjugation > Cullin-based ubiquitylation complexes > CUL4-DDB1 E3 ubiquitin ligase complexes > substrate adaptor activities > substrate adaptor (ABD1) (4):
- OB01G34350
- LOC102713812 (DDB1- and CUL4-associated factor 8)
- OB06G35560
- LOC102708004 (DDB1- and CUL4-associated factor 8)

Protein homeostasis > ubiquitin-proteasome system > ubiquitin-fold protein conjugation > Cullin-based ubiquitylation complexes > CUL4-DDB1 E3 ubiquitin ligase complexes > substrate adaptor activities > substrate adaptor (ASG2) (1):
OB03G16480

Protein homeostasis > ubiquitin-proteasome system > ubiquitin-fold protein conjugation > Cullin-based ubiquitylation complexes > CUL4-DDB1 E3 ubiquitin ligase complexes > substrate adaptor activities > COP1-SPA substrate adaptor subcomplex (3):
OB05G34000 LOC102702351 OB01G38410
